Path2Models BMID000000141089: Biosynthesis of vancomycin group antibiotics
Organism: Pyrobaculum neutrophilum (strain DSM 2338 / JCM 9278 / V24Sta)
1 reaction and 1 gene.
The model assigns no subsystems; reactions are grouped by the KEGG pathway of their KEGG reaction, so a group may be only a fragment of its pathway. Arrows are two-way because the pipeline did not curate directions.

reaction | equation | compartment | EC | gene rule | PMID
MNXR5009_i: dTDPglucose 4,6-hydro-lyase | H2O + dTDP-4-dehydro-6-deoxy-alpha-D-glucose <-> dTDP-alpha-D-glucose | intracellular | 4.2.1.46 | rfbB [Tneu_0478] | -